2711221.3 (emmamglass/ProbioticsAndWomensHealth): Carbon fixation in photosynthetic organisms
Organism: Vibrio ziniensis
3 reactions and 6 genes.
The model file names no subsystems; reactions are grouped by the subsystem or pathway that their identifiers have in BiGG, VMH, KEGG or MetaCyc, so a group may be only a fragment of its pathway.
Identifiers like asu:Asuc_0171 are KEGG genes, often of other species, which seem to stand in for this genome's matching genes.

reaction | equation | compartment | EC | gene rule | PMID
Transketolase, Putative | D-fructose-6-phosphate + Glyceraldehyde3-phosphate <-> D-Erythrose4-phosphate + D-Xylulose5-phosphate | cytosol | 2.2.1.1 | asu:Asuc_0171 or vfl:AL536_03060 or lri:NCTC12151_00259 or vfl:AL536_18400 | -
Sedoheptulose 1,7-Bisphosphate D-Glyceraldehyde-3-Phosphate-Lyase | Glycerone-phosphate + D-Erythrose4-phosphate <-> Sedoheptulose 1,7-bisphosphate | cytosol | 4.1.2.-, 4.1.2.13 | vfl:AL536_18375 | -
5-phosphoribulose kinase | ATP + D-Ribulose5-phosphate <-> D-Ribulose 1,5-bisphosphate + ADP + H+ | cytosol | 2.7.1.19 | vvu:VV1_1319 | -

Genes: asu:Asuc_0171, vfl:AL536_03060, lri:NCTC12151_00259, vfl:AL536_18400, vvu:VV1_1319, vfl:AL536_18375